# Phenylalanine, tyrosine and tryptophan biosynthesis - Ramlibacter tataouinensis
KEGG pathway rta00400
Organism: Ramlibacter tataouinensis (Prokaryotes > Bacteria > Betaproteobacteria > Ramlibacter)
Projected from a reference pathway through KEGG orthologs, so not all of it need apply to this organism.
Class: Metabolism > Amino acid metabolism

[Shikimate pathway, phosphoenolpyruvate + erythrose-4P => chorismate (module M00022, complete in this genome)]
1. Phosphoenolpyruvate + D-Erythrose 4-phosphate => 2-Dehydro-3-deoxy-D-arabino-heptonate 7-phosphate. Phosphoenolpyruvate + D-Erythrose 4-phosphate + H2O <=> 2-Dehydro-3-deoxy-D-arabino-heptonate 7-phosphate + Orthophosphate (R01826, EC 2.5.1.54). Catalysed by 3-deoxy-7-phosphoheptulonate synthase: aroG (Rta_09930).
2. 2-Dehydro-3-deoxy-D-arabino-heptonate 7-phosphate => 3-Dehydroquinate. 2-Dehydro-3-deoxy-D-arabino-heptonate 7-phosphate <=> 3-Dehydroquinate + Orthophosphate (R03083, EC 4.2.3.4). Catalysed by 3-dehydroquinate synthase: aroB (Rta_08030).
3. 3-Dehydroquinate <=> 3-Dehydroshikimate. 3-Dehydroquinate <=> 3-Dehydroshikimate + H2O (R03084, EC 4.2.1.10). Catalysed by 3-dehydroquinate dehydratase I: aroD (Rta_09280).
4. 3-Dehydroshikimate <=> Shikimate. Shikimate + NADP+ <=> 3-Dehydroshikimate + NADPH + H+ (R02413, EC 1.1.1.25). Catalysed by shikimate dehydrogenase: Rta_09870.
5. Shikimate => Shikimate 3-phosphate. ATP + Shikimate <=> ADP + Shikimate 3-phosphate (R02412, EC 2.7.1.71). Catalysed by shikimate kinase: aroK (Rta_08020).
6. Shikimate 3-phosphate <=> 5-O-(1-Carboxyvinyl)-3-phosphoshikimate. Phosphoenolpyruvate + Shikimate 3-phosphate <=> Orthophosphate + 5-O-(1-Carboxyvinyl)-3-phosphoshikimate (R03460, EC 2.5.1.19). Catalysed by 3-phosphoshikimate 1-carboxyvinyltransferase: Rta_13650.
7. 5-O-(1-Carboxyvinyl)-3-phosphoshikimate => Chorismate. 5-O-(1-Carboxyvinyl)-3-phosphoshikimate <=> Chorismate + Orthophosphate (R01714, EC 4.2.3.5). Catalysed by chorismate synthase: aroC (Rta_14580).

[Tryptophan biosynthesis, chorismate => tryptophan (module M00023, complete in this genome)]
1. Chorismate => Anthranilate. Chorismate + Ammonia <=> Anthranilate + Pyruvate + H2O (R00985, EC 4.1.3.27). Catalysed by anthranilate synthase component I: trpE (Rta_35840); anthranilate synthase component II: trpG (Rta_35830). Alternatively: Chorismate + L-Glutamine <=> Anthranilate + Pyruvate + L-Glutamate (R00986, EC 4.1.3.27). Catalysed by anthranilate synthase component I: trpE; anthranilate synthase component II: trpG.
2. Anthranilate <=> N-(5-Phospho-D-ribosyl)anthranilate. N-(5-Phospho-D-ribosyl)anthranilate + Diphosphate <=> Anthranilate + 5-Phospho-alpha-D-ribose 1-diphosphate (R01073, EC 2.4.2.18). Catalysed by anthranilate phosphoribosyltransferase: trpD1 (Rta_35800).
3. N-(5-Phospho-D-ribosyl)anthranilate <=> 1-(2-Carboxyphenylamino)-1-deoxy-D-ribulose 5-phosphate (R03509, EC 5.3.1.24). Catalysed by phosphoribosylanthranilate isomerase: trpF (Rta_28210).
4. 1-(2-Carboxyphenylamino)-1-deoxy-D-ribulose 5-phosphate <=> Indoleglycerol phosphate. 1-(2-Carboxyphenylamino)-1-deoxy-D-ribulose 5-phosphate <=> Indoleglycerol phosphate + CO2 + H2O (R03508, EC 4.1.1.48). Catalysed by indole-3-glycerol phosphate synthase: trpC (Rta_35790).
5. Indoleglycerol phosphate <=> L-Tryptophan. L-Serine + Indoleglycerol phosphate <=> L-Tryptophan + D-Glyceraldehyde 3-phosphate + H2O (R02722, EC 4.2.1.20). Catalysed by tryptophan synthase alpha chain: trpA (Rta_28230); tryptophan synthase beta chain: trpB (Rta_28220).

[Phenylalanine biosynthesis, chorismate => phenylpyruvate => phenylalanine (module M00024, complete in this genome)]
1. Chorismate <=> Prephenate (R01715, EC 5.4.99.5). Catalysed by chorismate mutase / prephenate dehydratase: Rta_13670.
2. Prephenate => Phenylpyruvate. Prephenate <=> Phenylpyruvate + H2O + CO2 (R01373, EC 4.2.1.51). Catalysed by chorismate mutase / prephenate dehydratase: Rta_13670.
3. Phenylpyruvate <=> L-Phenylalanine. L-Phenylalanine + 2-Oxoglutarate <=> Phenylpyruvate + L-Glutamate (R00694, EC 2.6.1.1, 2.6.1.57, 2.6.1.9). Catalysed by aspartate aminotransferase: aatA (Rta_29290); histidinol-phosphate aminotransferase: hisC (Rta_08240), Rta_16440; aromatic-amino-acid transaminase: aspC (Rta_18330).

[Tyrosine biosynthesis, chorismate => HPP => tyrosine (module M00025, complete in this genome)]
1. Chorismate <=> Prephenate. Reaction R01715 (Rta_13670), as in step 1 of module M00024.
2. Prephenate <=> 3-(4-Hydroxyphenyl)pyruvate. Prephenate + NAD+ <=> 3-(4-Hydroxyphenyl)pyruvate + CO2 + NADH + H+ (R01728, EC 1.3.1.12). Catalysed by prephenate dehydrogenase: Rta_13660.
3. 3-(4-Hydroxyphenyl)pyruvate <=> L-Tyrosine. L-Tyrosine + 2-Oxoglutarate <=> 3-(4-Hydroxyphenyl)pyruvate + L-Glutamate (R00734, EC 2.6.1.1, 2.6.1.57, 2.6.1.9). Catalysed by aspartate aminotransferase: aatA; histidinol-phosphate aminotransferase: hisC, Rta_16440; aromatic-amino-acid transaminase: aspC.

[Further reactions]
* Prephenate => L-Arogenate. Oxaloacetate + L-Arogenate <=> L-Aspartate + Prephenate (R01731, EC 2.6.1.57). Catalysed by aromatic-amino-acid transaminase: aspC.
* L-Arogenate => L-Phenylalanine. L-Arogenate <=> L-Phenylalanine + H2O + CO2 (R00691, EC 4.2.1.51). Catalysed by chorismate mutase / prephenate dehydratase: Rta_13670.
* Indoleglycerol phosphate <=> Indole. Indoleglycerol phosphate <=> Indole + D-Glyceraldehyde 3-phosphate (R02340, EC 4.2.1.20). Catalysed by tryptophan synthase alpha chain: trpA; tryptophan synthase beta chain: trpB.
* Indole => L-Tryptophan. L-Serine + Indole <=> L-Tryptophan + H2O (R00674, EC 4.2.1.20). Catalysed by tryptophan synthase alpha chain: trpA; tryptophan synthase beta chain: trpB.
* L-Phenylalanine => L-Tyrosine. Tetrahydrobiopterin + L-Phenylalanine + Oxygen <=> Dihydrobiopterin + L-Tyrosine + H2O (R01795, EC 1.14.16.1). Catalysed by phenylalanine-4-hydroxylase: phhA (Rta_05490).

[Modules complete in this genome]
* Shikimate pathway, phosphoenolpyruvate + erythrose-4P => chorismate (M00022)
* Tryptophan biosynthesis, chorismate => tryptophan (M00023)
* Phenylalanine biosynthesis, chorismate => phenylpyruvate => phenylalanine (M00024)
* Tyrosine biosynthesis, chorismate => HPP => tyrosine (M00025)
